Galactose metabolism in Blautia hydrogenotrophica DSM 10507

Class: Carbohydrate metabolism. Proteins placed by automatic annotation (unreviewed entries).

Member: galactokinase (EC 2.7.1.6). Genes: galK (RUMHYD_00593, C0CIC9)
  alpha-D-galactose + ATP = alpha-D-galactose 1-phosphate + ADP + H(+) [RHEA:13553]
Member: UDP-glucose--hexose-1-phosphate uridylyltransferase (EC 2.7.7.12). Genes: galT (RUMHYD_00594, C0CID0)
  alpha-D-galactose 1-phosphate + UDP-alpha-D-glucose = alpha-D-glucose 1-phosphate + UDP-alpha-D-galactose [RHEA:13989]
Member: UDP-glucose 4-epimerase (EC 5.1.3.2). Genes: RUMHYD_00184 (C0CH71)
  UDP-alpha-D-glucose = UDP-alpha-D-galactose [RHEA:22168]
